Organism: Musa acuminata
Source: MapMan bin assignment (PLAZA 5.0)

Genes assigned to this bin (1):
- Ma09_g10510

MapMan bin: Cell cycle organisation > mitosis and meiosis > meiotic recombination > meiotic crossover > RTR Holliday junction dissolution complex > non-catalytic accessory component RMI2
Identifier: 13.3.5.5.3.4
Parent bin: Cell cycle organisation > mitosis and meiosis > meiotic recombination > meiotic crossover > RTR Holliday junction dissolution complex
